AGORA2 Prevotella buccae D17: Reactions with no subsystem
Organism: Prevotella buccae D17
1 reaction.

1. bio1
   0.0079397 10-Formyltetrahydrofolate + 0.0079397 2-Demethylmenaquinone 8 + 0.0079397 5-Methyltetrahydrofolate + 0.0079397 acyl carrier protein + 0.0018061 Peptidoglycan polymer (n subunits) + 0.0079397 Adenosylcobalamin + 0.26756 L-alanine + 0.0079397 S-Adenosyl-L-methionine + 0.1934 L-arginine + 0.14833 L-asparagine + 0.14833 L-aspartate + 41.2914 ATP + 0.0079397 calcium(2+) + 0.0079397 Chloride + 0.0085871 cardiolipin (tetraoctadecanoyl, n-C18:0) + 0.0085871 cardiolipin (14-methyl-hexadecanoyl, anteiso-C17) + 0.0085871 cardiolipin (15-methyl-hexadecanoyl, iso-C17) + 0.0079397 CoA + 0.0079397 Co2+ + 0.025039 core oligosaccharide lipid A + 0.026124 CTP + 0.0079397 Cu2+ + 0.056954 L-cysteine + 0.012953 dATP + 0.01392 dCTP + 0.01392 dGTP + DNA replication + 0.02504 dTDP-L-rhamnose + 0.012953 dTTP + 0.0079397 FAD + 0.0079397 Fe2+ + 0.0079397 Fe3+ + 0.261 L-glutamine + 0.261 L-glutamate + 0.40933 Glycine + 0.0079397 Reduced glutathione + 0.042403 GTP + 41.257 H+ + 0.081948 L-histidine + 0.27043 L-isoleucine + 0.0079397 potassium + 0.02504 KDO(2)-lipid IV(A) with laurate + 0.34746 L-leucine + 0.3237 L-lysine + 0.1135 L-methionine + 0.0079397 magnesium + 0.0079397 Mn2+ + 0.0079397 Menaquinone 8 + 0.0079397 NAD+ + 0.0079397 NADP+ + 0.0085871 phosphatidylethanolamine (dioctadecanoyl, n-C18:0) + 0.0085871 Phosphatidylethanolamine (14-methyl-hexadecanoyl, anteiso-C17) + 0.0085871 Phosphatidylethanolamine (15-methyl-hexadecanoyl, iso-C17) + 0.0085871 Phosphatidylglycerol (dioctadecanoyl, n-C18:0) + 0.0085871 Phosphatidylglycerol (14-methyl-hexadecanoyl, anteiso-C17) + 0.0085871 Phosphatidylglycerol (15-methyl-hexadecanoyl, iso-C17) + 0.17619 L-phenylalanine + 0.0079397 Protoheme + 0.16103 L-proline + Protein biosynthesis + 0.0079397 Putrescine + 0.0079397 Pyridoxal 5-phosphate + 0.0079397 Ubiquinone-8 + 0.0079397 Riboflavin + RNA transcription + 0.21675 L-serine + 0.0079397 Siroheme + 0.0079397 sulfate + 0.0079397 Spermidine + 0.0079397 5,6,7,8-Tetrahydrofolate + 0.0079397 Thiamine diphosphate + 0.18684 L-threonine + 0.054496 L-tryptophan + 0.11104 L-tyrosine + 0.0018061 Undecaprenyl diphosphate + 0.028225 UTP + 0.30772 L-valine + 0.0079397 Zinc -> 0.0072242 Peptidoglycan polymer (n-1 subunits) + 41.257 ADP + 0.0079397 apoprotein + Produced biomass + 0.0079397 Cobinamide + 0.0079397 5,6-Dimethylbenzimidazole + 45.354 H2O + 41.2491 phosphate + 0.18489 Diphosphate  (cytoplasm)